Pathway: D-Amino acid metabolism - Hippoglossus hippoglossus (Atlantic halibut)
KEGG pathway hhip00470
Organism: Hippoglossus hippoglossus (Atlantic halibut) (Eukaryotes > Animals > Fishes > other Teleostei)
Projected from a reference pathway through KEGG orthologs, so not all of it need apply to this organism.
Class: Metabolism > Metabolism of other amino acids

## Reactions
* cis-4-Hydroxy-D-proline => 1-Pyrroline-4-hydroxy-2-carboxylate. cis-4-Hydroxy-D-proline + Oxygen <=> 1-Pyrroline-4-hydroxy-2-carboxylate + Hydrogen peroxide (R04221, EC 1.4.3.3). Catalysed by D-amino-acid oxidase: 117767689.
* D-Ornithine => 5-Amino-2-oxopentanoic acid. D-Ornithine + H2O + Oxygen <=> 5-Amino-2-oxopentanoic acid + Ammonia + Hydrogen peroxide (R02457, EC 1.4.3.3). Catalysed by D-amino-acid oxidase: 117767689.
* D-Arginine => 5-Guanidino-2-oxopentanoate. D-Arginine + H2O + Oxygen <=> 5-Guanidino-2-oxopentanoate + Ammonia + Hydrogen peroxide (R02923, EC 1.4.3.3). Catalysed by D-amino-acid oxidase: 117767689.
* D-Aspartate => Oxaloacetate. D-Aspartate + H2O + Oxygen <=> Oxaloacetate + Ammonia + Hydrogen peroxide (R00359, EC 1.4.3.1). Catalysed by D-aspartate oxidase: ddo (117755540).
* D-Glutamine => D-Glutamate. D-Glutamine + H2O <=> D-Glutamate + Ammonia (R01579, EC 3.5.1.2). Catalysed by glutaminase: glsb (117755334), gls2b (117761340), 117764043, 117774429.
* D-Glutamate => 5-Oxo-D-proline. D-Glutamate <=> 5-Oxo-D-proline + H2O (R01583, EC 4.2.1.48). Catalysed by D-glutamate cyclase: dglucy (117756188).
* D-Serine <=> Pyruvate. D-Serine <=> Pyruvate + Ammonia (R00221, EC 4.3.1.18). Catalysed by D-serine ammonia-lyase: zgc:162816 (117778954).
* D-Proline => 1-Pyrroline-2-carboxylate. D-Proline + Oxygen <=> 1-Pyrroline-2-carboxylate + Hydrogen peroxide (R02894, EC 1.4.3.3). Catalysed by D-amino-acid oxidase: 117767689.
